Viral life cycle - HIV-1 - Cryptosporidium parvum
KEGG pathway cpv03250
Organism: Cryptosporidium parvum (Eukaryotes > Protists > Alveolates > Apicomplexans)
Projected from a reference pathway through KEGG orthologs, so not all of it need apply to this organism.
Class: Genetic Information Processing > Information processing in viruses

## Interactions and regulation (reference wiring, genes placed by orthology)
  Key: -> activation, -| inhibition, => induced expression, =| repressed expression, --- binding, -+- dissociation, ..> indirect effect, -/- lost interaction, ... state change.
  cgd7_220 [RAN] --- cgd3_3060 [XPO1]

## Genes
  cgd3_3190: GCN5 like acetylase + bromodomain [K06062; EC 2.3.1.48]
  cgd2_2820: transcription factor [K15171]
  cgd6_4650: 5kows transcription initiation protein SPT5 [K15172]
  cgd3_3060: exportin 1 [K14290]
  cgd7_220: GTP-binding nuclear protein ran/tc4 [K07936]
  cgd5_3790: SNF7 ortholog [K12194]
  cgd1_3390: katanin p60/fidgetin family AAA ATpase [K12196]
